Glutathione biosynthesis in Leishmania orientalis

Class: Sulfur metabolism. Proteins placed by automatic annotation (unreviewed entries).

Sub-pathway: glutathione from L-cysteine and L-glutamate
Step 1 of 2: glutamate--cysteine ligase (EC 6.3.2.2). Genes: LSCM4_07166 (A0A836GWJ7)
  L-cysteine + L-glutamate + ATP = gamma-L-glutamyl-L-cysteine + ADP + phosphate + H(+) [RHEA:13285]

Not placed at a step:
Other members. Genes: LSCM4_04917 (A0A836H0V2)
